EMBL GEMs Lysobacter daejeonensis GH1 9: Cell Envelope Biosynthesis
Organism: Lysobacter daejeonensis GH1 9
110 reactions and 40 genes.
The model file names no subsystems; reactions are grouped by the subsystem or pathway that their identifiers have in BiGG, VMH, KEGG or MetaCyc, so a group may be only a fragment of its pathway.

- Acetoacetyl-ACP + H+ + NADPH <-> (3R)-3-Hydroxyacyl-[acyl-carrier protein] + NADP+ in the cytosol. 3-oxoacyl-[acyl-carrier-protein] reductase (n-C4:0) (EC 1.1.1.100), encoded by WP_036134383.1 or WP_036135370.1 or WP_036136661.1 or WP_036140037.1.
- (3R)-3-Hydroxyacyl-[acyl-carrier protein] -> But-2-enoyl-[acyl-carrier protein] + H2O in the cytosol. 3-hydroxyacyl-[acyl-carrier-protein] dehydratase (n-C4:0) (EC 4.2.1.58), encoded by WP_036134147.1 or WP_036139041.1.
- But-2-enoyl-[acyl-carrier protein] + H+ + NADH -> Butyryl-ACP (n-C4:0ACP) + NAD+ in the cytosol. Enoyl-[acyl-carrier-protein] reductase (NADH) (n-C4:0) (EC 2.3.1.-), encoded by WP_036135340.1.
- Butyryl-ACP (n-C4:0ACP) + H+ + Malonyl-[acyl-carrier protein] -> 3-Oxohexanoyl-[acyl-carrier protein] + Acyl carrier protein + CO2 in the cytosol. 3-oxoacyl-[acyl-carrier-protein] synthase (n-C6:0) (EC 2.3.1.86), encoded by WP_036135372.1 or WP_036137548.1 or WP_036139045.1 or WP_036139834.1 or WP_084087441.1.
- 3-Oxohexanoyl-[acyl-carrier protein] + H+ + NADPH <-> (R)-3-Hydroxyhexanoyl-[acyl-carrier protein] + NADP+ in the cytosol. 3-oxoacyl-[acyl-carrier-protein] reductase (n-C6:0) (EC 2.3.1.86), encoded by WP_036134383.1 or WP_036135370.1 or WP_036136661.1 or WP_036140037.1.
- (R)-3-Hydroxyhexanoyl-[acyl-carrier protein] -> H2O + Trans-Hex-2-enoyl-[acyl-carrier protein] in the cytosol. 3-hydroxyacyl-[acyl-carrier-protein] dehydratase (n-C6:0) (EC 4.2.1.59), encoded by WP_036134147.1 or WP_036139041.1.
- H+ + NADH + Trans-Hex-2-enoyl-[acyl-carrier protein] -> Hexanoyl-ACP (n-C6:0ACP) + NAD+ in the cytosol. Enoyl-[acyl-carrier-protein] reductase (NADH) (n-C6:0) (EC 2.3.1.-), encoded by WP_036135340.1.
- H+ + Hexanoyl-ACP (n-C6:0ACP) + Malonyl-[acyl-carrier protein] -> 3-Oxooctanoyl-[acyl-carrier protein] + Acyl carrier protein + CO2 in the cytosol. 3-oxoacyl-[acyl-carrier-protein] synthase (n-C8:0) (EC 2.3.1.86), encoded by WP_036135372.1 or WP_036137548.1 or WP_036139045.1 or WP_036139834.1 or WP_084087441.1.
- 3-Oxooctanoyl-[acyl-carrier protein] + H+ + NADPH <-> (R)-3-Hydroxyoctanoyl-[acyl-carrier protein] + NADP+ in the cytosol. 3-oxoacyl-[acyl-carrier-protein] reductase (n-C8:0) (EC 2.3.1.86), encoded by WP_036134383.1 or WP_036135370.1 or WP_036136661.1 or WP_036140037.1.
- (R)-3-Hydroxyoctanoyl-[acyl-carrier protein] -> H2O + Trans-Oct-2-enoyl-[acyl-carrier protein] in the cytosol. 3-hydroxyacyl-[acyl-carrier-protein] dehydratase (n-C8:0) (EC 4.2.1.59), encoded by WP_036134147.1 or WP_036139041.1.
- H+ + NADH + Trans-Oct-2-enoyl-[acyl-carrier protein] -> NAD+ + Octanoyl-ACP (n-C8:0ACP) in the cytosol. Enoyl-[acyl-carrier-protein] reductase (NADH) (n-C8:0) (EC 2.3.1.-), encoded by WP_036135340.1.
- H+ + Malonyl-[acyl-carrier protein] + Octanoyl-ACP (n-C8:0ACP) -> 3-Oxodecanoyl-[acyl-carrier protein] + Acyl carrier protein + CO2 in the cytosol. 3-oxoacyl-[acyl-carrier-protein] synthase (n-C10:0) (EC 2.3.1.86), encoded by WP_036135372.1 or WP_036137548.1 or WP_036139045.1 or WP_036139834.1 or WP_084087441.1.
- 3-Oxodecanoyl-[acyl-carrier protein] + H+ + NADPH <-> (R)-3-Hydroxydecanoyl-[acyl-carrier protein] + NADP+ in the cytosol. 3-oxoacyl-[acyl-carrier-protein] reductase (n-C10:0) (EC 2.3.1.86), encoded by WP_036134383.1 or WP_036135370.1 or WP_036136661.1 or WP_036140037.1.
- (R)-3-Hydroxydecanoyl-[acyl-carrier protein] -> H2O + Trans-Dec-2-enoyl-[acyl-carrier protein] in the cytosol. 3-hydroxyacyl-[acyl-carrier-protein] dehydratase (n-C10:0) (EC 4.2.1.59), encoded by WP_036134147.1 or WP_036139041.1.
- H+ + NADH + Trans-Dec-2-enoyl-[acyl-carrier protein] -> Decanoyl-ACP (n-C10:0ACP) + NAD+ in the cytosol. Enoyl-[acyl-carrier-protein] reductase (NADH) (n-C10:0) (EC 2.3.1.-), encoded by WP_036135340.1.
- Decanoyl-ACP (n-C10:0ACP) + H+ + Malonyl-[acyl-carrier protein] -> 3-Oxododecanoyl-[acyl-carrier protein] + Acyl carrier protein + CO2 in the cytosol. 3-oxoacyl-[acyl-carrier-protein] synthase (n-C12:0) (EC 2.3.1.86), encoded by WP_036135372.1 or WP_036137548.1 or WP_036139045.1 or WP_036139834.1 or WP_084087441.1.
- 3-Oxododecanoyl-[acyl-carrier protein] + H+ + NADPH <-> (R)-3-Hydroxydodecanoyl-[acyl-carrier protein] + NADP+ in the cytosol. 3-oxoacyl-[acyl-carrier-protein] reductase (n-C12:0) (EC 2.3.1.86), encoded by WP_036134383.1 or WP_036135370.1 or WP_036136661.1 or WP_036140037.1.
- (R)-3-Hydroxydodecanoyl-[acyl-carrier protein] -> H2O + Trans-Dodec-2-enoyl-[acyl-carrier protein] in the cytosol. 3-hydroxyacyl-[acyl-carrier-protein] dehydratase (n-C12:0) (EC 4.2.1.59), encoded by WP_036134147.1 or WP_036139041.1.
- H+ + NADH + Trans-Dodec-2-enoyl-[acyl-carrier protein] -> Dodecanoyl-ACP (n-C12:0ACP) + NAD+ in the cytosol. Enoyl-[acyl-carrier-protein] reductase (NADH) (n-C12:0) (EC 2.3.1.-), encoded by WP_036135340.1.
- Dodecanoyl-ACP (n-C12:0ACP) + H+ + Malonyl-[acyl-carrier protein] -> 3-Oxotetradecanoyl-[acyl-carrier protein] + Acyl carrier protein + CO2 in the cytosol. 3-oxoacyl-[acyl-carrier-protein] synthase (n-C14:0) (EC 2.3.1.86), encoded by WP_036135372.1 or WP_036137548.1 or WP_036139045.1 or WP_036139834.1 or WP_084087441.1.
- 3-Oxotetradecanoyl-[acyl-carrier protein] + H+ + NADPH <-> (R)-3-Hydroxytetradecanoyl-[acyl-carrier protein] + NADP+ in the cytosol. 3-oxoacyl-[acyl-carrier-protein] reductase (n-C14:0) (EC 2.3.1.86), encoded by WP_036134383.1 or WP_036135370.1 or WP_036136661.1 or WP_036140037.1.
- (R)-3-Hydroxytetradecanoyl-[acyl-carrier protein] -> H2O + Trans-Tetradec-2-enoyl-[acyl-carrier protein] in the cytosol. 3-hydroxyacyl-[acyl-carrier-protein] dehydratase (n-C14:0) (EC 4.2.1.59), encoded by WP_036134147.1 or WP_036139041.1.
- H+ + NADH + Trans-Tetradec-2-enoyl-[acyl-carrier protein] -> Myristoyl-ACP (n-C14:0ACP) + NAD+ in the cytosol. Enoyl-[acyl-carrier-protein] reductase (NADH) (n-C14:0) (EC 2.3.1.-), encoded by WP_036135340.1.
- H+ + Malonyl-[acyl-carrier protein] + Myristoyl-ACP (n-C14:0ACP) -> 3-Oxohexadecanoyl-[acyl-carrier protein] + Acyl carrier protein + CO2 in the cytosol. 3-oxoacyl-[acyl-carrier-protein] synthase (n-C16:0) (EC 2.3.1.86), encoded by WP_036135372.1 or WP_036137548.1 or WP_036139045.1 or WP_036139834.1 or WP_084087441.1.
- 3-Oxohexadecanoyl-[acyl-carrier protein] + H+ + NADPH <-> R-3-hydroxypalmitoyl-[acyl-carrier protein] + NADP+ in the cytosol. 3-oxoacyl-[acyl-carrier-protein] reductase (n-C16:0) (EC 2.3.1.86), encoded by WP_036134383.1 or WP_036135370.1 or WP_036136661.1 or WP_036140037.1.
- R-3-hydroxypalmitoyl-[acyl-carrier protein] -> H2O + Trans-Hexadec-2-enoyl-[acyl-carrier protein] in the cytosol. 3-hydroxyacyl-[acyl-carrier-protein] dehydratase (n-C16:0) (EC 4.2.1.59), encoded by WP_036134147.1 or WP_036139041.1.
- H+ + NADH + Trans-Hexadec-2-enoyl-[acyl-carrier protein] -> NAD+ + Palmitoyl-ACP (n-C16:0ACP) in the cytosol. Enoyl-[acyl-carrier-protein] reductase (NADH) (n-C16:0) (EC 1.3.1.9), encoded by WP_036135340.1.
- H+ + Malonyl-[acyl-carrier protein] + Palmitoyl-ACP (n-C16:0ACP) -> 3-Oxooctadecanoyl-[acyl-carrier protein] + Acyl carrier protein + CO2 in the cytosol. 3-oxoacyl-[acyl-carrier-protein] synthase (n-C18:0) (EC 2.3.1.41), encoded by WP_036135372.1 or WP_036137548.1 or WP_036139045.1 or WP_036139834.1 or WP_084087441.1.
- 3-Oxooctadecanoyl-[acyl-carrier protein] + H+ + NADPH <-> (R)-3-Hydroxyoctadecanoyl-[acyl-carrier protein] + NADP+ in the cytosol. 3-oxoacyl-[acyl-carrier-protein] reductase (n-C18:0) (EC 1.1.1.100), encoded by WP_036134383.1 or WP_036135370.1 or WP_036136661.1 or WP_036140037.1.
- (R)-3-Hydroxyoctadecanoyl-[acyl-carrier protein] -> H2O + Trans-octadec-2-enoyl-[acyl-carrier protein] in the cytosol. 3-hydroxyacyl-[acyl-carrier-protein] dehydratase (n-C18:0) (EC 4.2.1.61), encoded by WP_036134147.1 or WP_036139041.1.
- H+ + NADH + Trans-octadec-2-enoyl-[acyl-carrier protein] -> NAD+ + Octadecanoyl-ACP (n-C18:0ACP) in the cytosol. Enoyl-[acyl-carrier-protein] reductase (NADH) (n-C18:0) (EC 1.3.1.9), encoded by WP_036135340.1.
- H+ + NADPH + Trans-octadec-2-enoyl-[acyl-carrier protein] -> NADP+ + Octadecanoyl-ACP (n-C18:0ACP) in the cytosol. Enoyl-[acyl-carrier-protein] reductase (NADPH) (n-C18:0) (EC 1.3.1.10), encoded by WP_036135340.1.
- Acyl carrier protein + ATP + Tetradecanoate (n-C14:0) -> AMP + Myristoyl-ACP (n-C14:0ACP) + Diphosphate in the cytosol. Acyl-[acyl-carrier-protein] synthetase (n-C14:0) (EC 6.2.1.20), encoded by WP_036136678.1 or WP_052108005.1 or WP_084087445.1 or (WP_036135371.1 and WP_084087445.1).
- Acyl carrier protein + ATP + Tetradecenoate (n-C14:1) -> AMP + Diphosphate + Cis-tetradec-7-enoyl-[acyl-carrier protein] (n-C14:1) in the cytosol. Acyl-[acyl-carrier-protein] synthetase  (n-C14:1) (EC 6.2.1.20), encoded by WP_036136678.1 or WP_052108005.1 or WP_084087445.1 or (WP_036135371.1 and WP_084087445.1).
- H+ + Malonyl-[acyl-carrier protein] + Cis-tetradec-7-enoyl-[acyl-carrier protein] (n-C14:1) -> 3-oxo-cis-palm-9-eoyl-[acyl-carrier protein] + Acyl carrier protein + CO2 in the cytosol. 3-oxoacyl-[acyl-carrier-protein] synthase (n-C16:1) (EC 2.3.1.41), encoded by WP_036135372.1 or WP_036137548.1 or WP_036139045.1 or WP_036139834.1 or WP_084087441.1.
- 3-oxo-cis-palm-9-eoyl-[acyl-carrier protein] + H+ + NADPH -> (R)-3-hydroxy-cis-palm-9-eoyl-[acyl-carrier protein] + NADP+ in the cytosol. 3-oxoacyl-[acyl-carrier-protein] reductase (n-C16:1) (EC 1.1.1.100), encoded by WP_036134383.1 or WP_036135370.1 or WP_036136661.1 or WP_036140037.1.
- (R)-3-hydroxy-cis-palm-9-eoyl-[acyl-carrier protein] -> H2O + Trans-3-cis-9-palmitoleoyl-[acyl-carrier protein] in the cytosol. 3-hydroxyacyl-[acyl-carrier-protein] dehydratase (n-C16:1) (EC 4.2.1.61), encoded by WP_036134147.1 or WP_036139041.1.
- H+ + NADH + Trans-3-cis-9-palmitoleoyl-[acyl-carrier protein] -> Cis-hexadec-9-enoyl-[acyl-carrier protein] (n-C16:1) + NAD+ in the cytosol. Enoyl-[acyl-carrier-protein] reductase (NADH) (n-C16:1) (EC 1.3.1.9), encoded by WP_036135340.1.
- H+ + Cis-hexadec-9-enoyl-[acyl-carrier protein] (n-C16:1) + Malonyl-[acyl-carrier protein] -> 3-oxo-cis-vacc-11-enoyl-[acyl-carrier protein] + Acyl carrier protein + CO2 in the cytosol. 3-oxoacyl-[acyl-carrier-protein] synthase (n-C18:1) (EC 2.3.1.179), encoded by WP_036135372.1 or WP_036137548.1 or WP_036139045.1 or WP_036139834.1 or WP_084087441.1.
- 3-oxo-cis-vacc-11-enoyl-[acyl-carrier protein] + H+ + NADPH -> (R)-3-hydroxy-cis-vacc-11-enoyl-[acyl-carrier protein] + NADP+ in the cytosol. 3-oxoacyl-[acyl-carrier-protein] reductase (n-C18:1) (EC 1.1.1.100), encoded by WP_036134383.1 or WP_036135370.1 or WP_036136661.1 or WP_036140037.1.
- (R)-3-hydroxy-cis-vacc-11-enoyl-[acyl-carrier protein] -> H2O + Trans-3-cis-11-vacceoyl-[acyl-carrier protein] in the cytosol. 3-hydroxyacyl-[acyl-carrier-protein] dehydratase (n-C18:1) (EC 4.2.1.61), encoded by WP_036134147.1 or WP_036139041.1.
- H+ + NADH + Trans-3-cis-11-vacceoyl-[acyl-carrier protein] -> NAD+ + Cis-octadec-11-enoyl-[acyl-carrier protein] (n-C18:1) in the cytosol. Enoyl-[acyl-carrier-protein] reductase (NADH) (n-C18:1) (EC 1.3.1.9), encoded by WP_036135340.1.
- H+ + NADPH + Trans-3-cis-11-vacceoyl-[acyl-carrier protein] -> NADP+ + Cis-octadec-11-enoyl-[acyl-carrier protein] (n-C18:1) in the cytosol. Enoyl-[acyl-carrier-protein] reductase (NADPH) (n-C18:1) (EC 1.3.1.10), encoded by WP_036135340.1.
- Acyl carrier protein + ATP + Hexadecanoate (n-C16:0) -> AMP + Palmitoyl-ACP (n-C16:0ACP) + Diphosphate in the cytosol. Acyl-[acyl-carrier-protein] synthetase  (n-C16:0) (EC 6.2.1.20), encoded by WP_036136678.1 or WP_052108005.1 or WP_084087445.1 or (WP_036135371.1 and WP_084087445.1).
- Acyl carrier protein + ATP + Hexadecenoate (n-C16:1) -> AMP + Cis-hexadec-9-enoyl-[acyl-carrier protein] (n-C16:1) + Diphosphate in the cytosol. Acyl-[acyl-carrier-protein] synthetase  (n-C16:1), encoded by WP_036136678.1 or WP_052108005.1 or WP_084087445.1 or (WP_036135371.1 and WP_084087445.1).
- Acyl carrier protein + ATP + Octadecenoate (n-C18:1) -> AMP + Cis-octadec-11-enoyl-[acyl-carrier protein] (n-C18:1) + Diphosphate in the cytosol. Acyl-[acyl-carrier-protein] synthetase  (n-C18:1), encoded by WP_036136678.1 or WP_052108005.1 or WP_084087445.1 or (WP_036135371.1 and WP_084087445.1).
- Acyl carrier protein + ATP + Octadecanoate (n-C18:0) -> AMP + Octadecanoyl-ACP (n-C18:0ACP) + Diphosphate in the cytosol. Acyl-[acyl-carrier-protein] synthetase  (n-C18:0) (EC 6.2.1.20), encoded by WP_036136678.1 or WP_052108005.1 or (WP_036135371.1 and WP_084087445.1).
- Acyl carrier protein + ATP + Dodecanoate (n-C12:0) -> AMP + Dodecanoyl-ACP (n-C12:0ACP) + Diphosphate in the cytosol. Acyl-[acyl-carrier-protein] synthetase  (n-C12:0) (EC 6.2.1.), encoded by WP_036136678.1 or WP_052108005.1 or (WP_036135371.1 and WP_084087445.1).
- Acyl carrier protein + ATP + Decanoate (n-C10:0) -> AMP + Decanoyl-ACP (n-C10:0ACP) + Diphosphate in the cytosol. Acyl-[acyl-carrier-protein] synthetase  (n-C10:0) (EC 6.2.1.20), encoded by WP_036136678.1 or WP_052108005.1 or (WP_036135371.1 and WP_084087445.1).
- Acyl carrier protein + ATP + Octanoate (n-C8:0) -> AMP + Octanoyl-ACP (n-C8:0ACP) + Diphosphate in the cytosol. Acyl-[acyl-carrier-protein] synthetase  (n-C8:0) (EC 6.2.1.), encoded by WP_036136678.1 or WP_052108005.1 or (WP_036135371.1 and WP_084087445.1).
- H+ + NADPH + Trans-3-cis-9-palmitoleoyl-[acyl-carrier protein] -> Cis-hexadec-9-enoyl-[acyl-carrier protein] (n-C16:1) + NADP+ in the cytosol. Enoyl-[acyl-carrier-protein] reductase (NADPH) (n-C16:1) (EC 1.3.1.10), encoded by WP_036135340.1.
- H+ + NADPH + Trans-Hexadec-2-enoyl-[acyl-carrier protein] -> NADP+ + Palmitoyl-ACP (n-C16:0ACP) in the cytosol. Enoyl-[acyl-carrier-protein] reductase (NADPH) (n-C16:0) (EC 1.3.1.10), encoded by WP_036135340.1.
- H+ + NADPH + Trans-Tetradec-2-enoyl-[acyl-carrier protein] -> Myristoyl-ACP (n-C14:0ACP) + NADP+ in the cytosol. Enoyl-[acyl-carrier-protein] reductase (NADPH) (n-C14:0) (EC 2.3.1.86), encoded by WP_036135340.1.
- H+ + NADPH + Trans-Dodec-2-enoyl-[acyl-carrier protein] -> Dodecanoyl-ACP (n-C12:0ACP) + NADP+ in the cytosol. Enoyl-[acyl-carrier-protein] reductase (NADPH) (n-C12:0) (EC 2.3.1.86), encoded by WP_036135340.1.
- H+ + NADPH + Trans-Dec-2-enoyl-[acyl-carrier protein] -> Decanoyl-ACP (n-C10:0ACP) + NADP+ in the cytosol. Enoyl-[acyl-carrier-protein] reductase (NADPH) (n-C10:0) (EC 2.3.1.86), encoded by WP_036135340.1.
- Trans-Dec-2-enoyl-[acyl-carrier protein] <-> Cis-dec-3-enoyl-[acyl-carrier protein] (n-C10:1) in the cytosol. Trans-2-decenoyl-ACP isomerase, encoded by WP_036134147.1 or WP_036139041.1.
- Cis-dec-3-enoyl-[acyl-carrier protein] (n-C10:1) + H+ + Malonyl-[acyl-carrier protein] -> 3-oxo-cis-dodec-5-enoyl-[acyl-carrier protein] + Acyl carrier protein + CO2 in the cytosol. 3-oxoacyl-[acyl-carrier-protein] synthase (n-C12:1) (EC 2.3.1.41), encoded by WP_036135372.1 or WP_036137548.1 or WP_036139045.1 or WP_036139834.1 or WP_084087441.1.
- 3-oxo-cis-dodec-5-enoyl-[acyl-carrier protein] + H+ + NADPH -> (R)-3-hydroxy-cis-dodec-5-enoyl-[acyl-carrier protein] + NADP+ in the cytosol. 3-oxoacyl-[acyl-carrier-protein] reductase (n-C12:1) (EC 1.1.1.100), encoded by WP_036134383.1 or WP_036135370.1 or WP_036136661.1 or WP_036140037.1.
- (R)-3-hydroxy-cis-dodec-5-enoyl-[acyl-carrier protein] -> H2O + Trans-3-cis-5-dodecenoyl-[acyl-carrier protein] in the cytosol. 3-hydroxyacyl-[acyl-carrier-protein] dehydratase (n-C12:1) (EC 4.2.1.61), encoded by WP_036134147.1 or WP_036139041.1.
- H+ + NADH + Trans-3-cis-5-dodecenoyl-[acyl-carrier protein] -> Cis-dodec-5-enoyl-[acyl-carrier protein] (n-C12:1) + NAD+ in the cytosol. Enoyl-[acyl-carrier-protein] reductase (NADH) (n-C12:1) (EC 1.3.1.9), encoded by WP_036135340.1.
- Cis-dodec-5-enoyl-[acyl-carrier protein] (n-C12:1) + H+ + Malonyl-[acyl-carrier protein] -> 3-oxo-cis-myristol-7-eoyl-[acyl-carrier protein] + Acyl carrier protein + CO2 in the cytosol. 3-oxoacyl-[acyl-carrier-protein] synthase (n-C14:1) (EC 2.3.1.41), encoded by WP_036135372.1 or WP_036137548.1 or WP_036139045.1 or WP_036139834.1 or WP_084087441.1.
- 3-oxo-cis-myristol-7-eoyl-[acyl-carrier protein] + H+ + NADPH -> (R)-3-hydroxy-cis-myristol-7-eoyl-[acyl-carrier protein] + NADP+ in the cytosol. 3-oxoacyl-[acyl-carrier-protein] reductase (n-C14:1) (EC 1.1.1.100), encoded by WP_036134383.1 or WP_036135370.1 or WP_036136661.1 or WP_036140037.1.
- (R)-3-hydroxy-cis-myristol-7-eoyl-[acyl-carrier protein] -> H2O + Trans-3-cis-7-myristoleoyl-[acyl-carrier protein] in the cytosol. 3-hydroxyacyl-[acyl-carrier-protein] dehydratase (n-C14:1) (EC 4.2.1.61), encoded by WP_036134147.1 or WP_036139041.1.
- H+ + NADH + Trans-3-cis-7-myristoleoyl-[acyl-carrier protein] -> NAD+ + Cis-tetradec-7-enoyl-[acyl-carrier protein] (n-C14:1) in the cytosol. Enoyl-[acyl-carrier-protein] reductase (NADH) (n-C14:1) (EC 1.3.1.9), encoded by WP_036135340.1.
- H+ + NADPH + Trans-3-cis-7-myristoleoyl-[acyl-carrier protein] -> NADP+ + Cis-tetradec-7-enoyl-[acyl-carrier protein] (n-C14:1) in the cytosol. Enoyl-[acyl-carrier-protein] reductase (NADPH) (n-C14:1) (EC 1.3.1.10), encoded by WP_036135340.1.
- H+ + NADPH + Trans-3-cis-5-dodecenoyl-[acyl-carrier protein] -> Cis-dodec-5-enoyl-[acyl-carrier protein] (n-C12:1) + NADP+ in the cytosol. Enoyl-[acyl-carrier-protein] reductase (NADPH) (n-C12:1) (EC 1.3.1.10), encoded by WP_036135340.1.
- H+ + NADPH + Trans-Oct-2-enoyl-[acyl-carrier protein] -> NADP+ + Octanoyl-ACP (n-C8:0ACP) in the cytosol. Enoyl-[acyl-carrier-protein] reductase (NADPH) (n-C8:0) (EC 2.3.1.86), encoded by WP_036135340.1.
- H+ + NADPH + Trans-Hex-2-enoyl-[acyl-carrier protein] -> Hexanoyl-ACP (n-C6:0ACP) + NADP+ in the cytosol. Enoyl-[acyl-carrier-protein] reductase (NADPH) (n-C6:0) (EC 2.3.1.86), encoded by WP_036135340.1.
- But-2-enoyl-[acyl-carrier protein] + H+ + NADPH -> Butyryl-ACP (n-C4:0ACP) + NADP+ in the cytosol. Enoyl-[acyl-carrier-protein] reductase (NADPH) (n-C4:0) (EC 2.3.1.86), encoded by WP_036135340.1.
- 2 D-Alanine + ATP <-> ADP + D-Alanyl-D-alanine + H+ + Phosphate in the cytosol. D-alanine-D-alanine ligase (reversible) (EC 6.3.2.4), encoded by WP_084087554.1.
- D-Alanyl-D-alanine + ATP + UDP-N-acetylmuramoyl-L-alanyl-D-gamma-glutamyl-meso-2,6-diaminopimelate -> ADP + H+ + Phosphate + UDP-N-acetylmuramoyl-L-alanyl-D-glutamyl-meso-2,6-diaminopimeloyl-D-alanyl-D-alanine in the cytosol. UDP-N-acetylmuramoyl-L-alanyl-D-glutamyl-meso-2,6-diaminopimeloyl-D-alanyl-D-alanine synthetase (EC 6.3.2.10), encoded by WP_036138418.1.
- Undecaprenyl phosphate + UDP-N-acetylmuramoyl-L-alanyl-D-glutamyl-meso-2,6-diaminopimeloyl-D-alanyl-D-alanine -> Undecaprenyl-diphospho-N-acetylmuramoyl-L-alanyl-D-glutamyl-meso-2,6-diaminopimeloyl-D-alanyl-D-alanine + UMP in the cytosol. Phospho-N-acetylmuramoyl-pentapeptide-transferase (meso-2,6-diaminopimelate) (EC 2.7.8.13), encoded by WP_036138421.1.
- UDP-N-acetyl-D-glucosamine + Undecaprenyl-diphospho-N-acetylmuramoyl-L-alanyl-D-glutamyl-meso-2,6-diaminopimeloyl-D-alanyl-D-alanine -> H+ + Undecaprenyl-diphospho-N-acetylmuramoyl-(N-acetylglucosamine)-L-ala-D-glu-meso-2,6-diaminopimeloyl-D-ala-D-ala + UDP in the cytosol. UDP-N-acetylglucosamine-N-acetylmuramyl-(pentapeptide)pyrophosphoryl-undecaprenol N-acetylglucosamine transferase (EC 2.4.1.227), encoded by WP_084087552.1.
- ATP [cytosol] + CoA [cytosol] + Decanoate (n-C10:0) [periplasm] + H+ [periplasm] -> AMP [cytosol] + Decanoyl-CoA (n-C10:0CoA) [cytosol] + H+ [cytosol] + Diphosphate [cytosol]. Fatty-acid-CoA ligase (decanoate transport via vectoral Co-A coupling), encoded by WP_036133357.1 or WP_036134520.1.
- Decanoyl-CoA (n-C10:0CoA) + H2O -> CoA + Decanoate (n-C10:0) + H+ in the cytosol. Fatty-acid-CoA thioesterase (decanoate) (EC 3.1.2.2), encoded by WP_036135285.1.
- ATP [cytosol] + CoA [cytosol] + Dodecanoate (n-C12:0) [periplasm] + H+ [periplasm] -> AMP [cytosol] + Dodecanoyl-CoA (n-C12:0CoA) [cytosol] + H+ [cytosol] + Diphosphate [cytosol]. Fatty-acid-CoA ligase (dodecanoate transport via vectoral Co-A coupling), encoded by WP_036133357.1 or WP_036134520.1.
- Dodecanoyl-CoA (n-C12:0CoA) + H2O -> CoA + Dodecanoate (n-C12:0) + H+ in the cytosol. Fatty-acid-CoA thioesterase (dodecanoate) (EC 3.1.2.2), encoded by WP_036135285.1.
- ATP [cytosol] + CoA [cytosol] + H+ [periplasm] + Tetradecanoate (n-C14:0) [periplasm] -> AMP [cytosol] + H+ [cytosol] + Diphosphate [cytosol] + Tetradecanoyl-CoA (n-C14:0CoA) [cytosol]. Fatty-acid-CoA ligase (tetradecanoate transport via vectoral Co-A coupling), encoded by WP_036133357.1 or WP_036134520.1.
- H2O + Tetradecanoyl-CoA (n-C14:0CoA) -> CoA + H+ + Tetradecanoate (n-C14:0) in the cytosol. Fatty-acid-CoA thioesterase (tetradecanoate) (EC 3.1.2.2), encoded by WP_036135285.1 or WP_036138744.1.
- ATP [cytosol] + CoA [cytosol] + H+ [periplasm] + Tetradecenoate (n-C14:1) [periplasm] -> AMP [cytosol] + H+ [cytosol] + Diphosphate [cytosol] + Tetradecenoyl-CoA (n-C14:1CoA) [cytosol]. Fatty-acid-CoA ligase (tetradecenoate transport via vectoral Co-A coupling), encoded by WP_036133357.1 or WP_036134520.1.
- H2O + Tetradecenoyl-CoA (n-C14:1CoA) -> CoA + H+ + Tetradecenoate (n-C14:1) in the cytosol. Fatty-acid-CoA thioesterase (tetradecenoate), encoded by WP_036135285.1.
- ATP [cytosol] + CoA [cytosol] + H+ [periplasm] + Hexadecanoate (n-C16:0) [periplasm] -> AMP [cytosol] + H+ [cytosol] + Palmitoyl-CoA (n-C16:0CoA) [cytosol] + Diphosphate [cytosol]. Fatty-acid-CoA ligase (hexadecanoate transport via vectoral Co-A coupling), encoded by WP_036133357.1 or WP_036134520.1.
- H2O + Palmitoyl-CoA (n-C16:0CoA) -> CoA + H+ + Hexadecanoate (n-C16:0) in the cytosol. Fatty-acid-CoA thioesterase (hexadecanoate) (EC 3.1.2.22), encoded by WP_036135285.1 or WP_036138744.1.
- ATP [cytosol] + CoA [cytosol] + H+ [periplasm] + Hexadecenoate (n-C16:1) [periplasm] -> AMP [cytosol] + H+ [cytosol] + Hexadecenoyl-CoA (n-C16:1CoA) [cytosol] + Diphosphate [cytosol]. Fatty-acid-CoA ligase (hexadecenoate transport via vectoral Co-A coupling), encoded by WP_036133357.1 or WP_036134520.1.
- H2O + Hexadecenoyl-CoA (n-C16:1CoA) -> CoA + H+ + Hexadecenoate (n-C16:1) in the cytosol. Fatty-acid-CoA thioesterase (hexadecenoate), encoded by WP_036135285.1 or WP_036138744.1.
- ATP [cytosol] + CoA [cytosol] + H+ [periplasm] + Octadecanoate (n-C18:0) [periplasm] -> AMP [cytosol] + H+ [cytosol] + Diphosphate [cytosol] + Stearoyl-CoA (n-C18:0CoA) [cytosol]. Fatty-acid-CoA ligase (octadecanoate transport via vectoral Co-A coupling), encoded by WP_036133357.1 or WP_036134520.1.
- H2O + Stearoyl-CoA (n-C18:0CoA) -> CoA + H+ + Octadecanoate (n-C18:0) in the cytosol. Fatty-acid-CoA thioesterase (octadecanoate) (EC 3.1.2.2), encoded by WP_036135285.1.
- ATP [cytosol] + CoA [cytosol] + H+ [periplasm] + Octadecenoate (n-C18:1) [periplasm] -> AMP [cytosol] + H+ [cytosol] + Octadecenoyl-CoA (n-C18:1CoA) [cytosol] + Diphosphate [cytosol]. Fatty-acid-CoA ligase (octadecenoate transport via vectoral Co-A coupling), encoded by WP_036133357.1 or WP_036134520.1.
- H2O + Octadecenoyl-CoA (n-C18:1CoA) -> CoA + H+ + Octadecenoate (n-C18:1) in the cytosol. Fatty-acid-CoA thioesterase (octadecenoate), encoded by WP_036135285.1.
- ATP [cytosol] + CoA [cytosol] + H+ [periplasm] + Hexanoate (n-C6:0) [periplasm] -> AMP [cytosol] + H+ [cytosol] + Hexanoyl-CoA (n-C6:0CoA) [cytosol] + Diphosphate [cytosol]. Fatty-acid-CoA ligase (hexanoate transport via vectoral Co-A coupling), encoded by WP_036133357.1 or WP_036134520.1.
- H2O + Hexanoyl-CoA (n-C6:0CoA) -> CoA + H+ + Hexanoate (n-C6:0) in the cytosol. Fatty-acid-CoA thioesterase (hexanoate), encoded by WP_036135285.1.
- ATP [cytosol] + CoA [cytosol] + H+ [periplasm] + Octanoate (n-C8:0) [periplasm] -> AMP [cytosol] + H+ [cytosol] + Octanoyl-CoA (n-C8:0CoA) [cytosol] + Diphosphate [cytosol]. Fatty-acid-CoA ligase (octanoate transport via vectoral Co-A coupling), encoded by WP_036133357.1 or WP_036134520.1.
- H2O + Octanoyl-CoA (n-C8:0CoA) -> CoA + H+ + Octanoate (n-C8:0) in the cytosol. Fatty-acid-CoA thioesterase (octanoate), encoded by WP_036135285.1.
- Acetyl-CoA + D-Glucosamine 1-phosphate -> N-Acetyl-D-glucosamine 1-phosphate + CoA + H+ in the cytosol. Glucosamine-1-phosphate N-acetyltransferase (EC 2.3.1.157), encoded by WP_036138952.1.
- N-Acetyl-D-glucosamine 1-phosphate + H+ + UTP -> Diphosphate + UDP-N-acetyl-D-glucosamine in the cytosol. UDP-N-acetylglucosamine diphosphorylase (EC 2.7.7.23), encoded by WP_036138952.1.
- Phosphoenolpyruvate + UDP-N-acetyl-D-glucosamine -> Phosphate + UDP-N-acetyl-3-O-(1-carboxyvinyl)-D-glucosamine in the cytosol. UDP-N-acetylglucosamine 1-carboxyvinyltransferase (EC 2.5.1.7), encoded by WP_036136940.1.
- H+ + NADPH + UDP-N-acetyl-3-O-(1-carboxyvinyl)-D-glucosamine -> NADP+ + UDP-N-acetylmuramate in the cytosol. UDP-N-acetylenolpyruvoylglucosamine reductase (EC 1.3.1.98), encoded by WP_036136459.1.
- L-Alanine + ATP + UDP-N-acetylmuramate -> ADP + H+ + Phosphate + UDP-N-acetylmuramoyl-L-alanine in the cytosol. UDP-N-acetylmuramoyl-L-alanine synthetase (EC 6.3.2.8), encoded by WP_036138428.1.
- ATP + D-Glutamate + UDP-N-acetylmuramoyl-L-alanine -> ADP + H+ + Phosphate + UDP-N-acetylmuramoyl-L-alanyl-D-glutamate in the cytosol. UDP-N-acetylmuramoyl-L-alanyl-D-glutamate synthetase (EC 6.3.2.9), encoded by WP_036136857.1.
- Meso-2,6-Diaminoheptanedioate + ATP + UDP-N-acetylmuramoyl-L-alanyl-D-glutamate -> ADP + H+ + Phosphate + UDP-N-acetylmuramoyl-L-alanyl-D-gamma-glutamyl-meso-2,6-diaminopimelate in the cytosol. UDP-N-acetylmuramoyl-L-alanyl-D-glutamyl-meso-2,6-diaminopimelate synthetase (EC 6.3.2.13), encoded by WP_036138416.1.
- D-Glucose 1-phosphate + H+ + UTP -> Diphosphate + UDPglucose in the cytosol. UTP-glucose-1-phosphate uridylyltransferase (irreversible) (EC 2.7.7.9), encoded by WP_036137385.1.
- H2O + 2 NAD+ + UDPglucose -> 3 H+ + 2 NADH + UDP-D-glucuronate in the cytosol. UDPglucose 6-dehydrogenase (EC 1.1.1.22), encoded by WP_036136146.1.
- D-Fructose 6-phosphate + L-Glutamine -> D-Glucosamine 6-phosphate + L-Glutamate in the cytosol. Glutamine-fructose-6-phosphate transaminase (EC 2.6.1.16), encoded by WP_036138954.1.
- D-Glucosamine 1-phosphate <-> D-Glucosamine 6-phosphate in the cytosol. Phosphoglucosamine mutase (EC 5.4.2.10), encoded by WP_036134954.1.
- H2O + 1D-myo-Inositol 1-phosphate -> Myo-Inositol + Phosphate in the cytosol. Myo-inositol 1-phosphatase (EC 3.1.3.25), encoded by WP_036134068.1.
- DTDP-4-dehydro-6-deoxy-L-mannose + H+ + NADPH -> DTDP-L-rhamnose + NADP+ in the cytosol. DTDP-4-dehydrorhamnose reductase (EC 1.1.1.133), encoded by WP_036135924.1.
- H2O + Undecaprenyl diphosphate -> H+ + Phosphate + Undecaprenyl phosphate in the cytosol. Undecaprenyl-diphosphatase, encoded by WP_036135312.1 or WP_036138040.1.
- Undecaprenyl phosphate [extracellular space] -> Undecaprenyl phosphate [cytosol]. Undecaprenyl phosphate transport (external to cytoplasm), no gene assigned.
- GDP-D-mannose + H2O -> GMP + 2 H+ + D-Mannose 1-phosphate in the cytosol. GDP-mannose phyrophosphatase (EC 3.6.1.21), no gene assigned.
- GDP + H+ + D-Mannose 1-phosphate -> GDP-D-mannose + Phosphate in the cytosol. Mannose-1-phosphate guanylyltransferase (GDP) (EC 2.7.7.22), encoded by WP_036136923.1 or WP_036137377.1.

Genes: WP_036134147.1, WP_036139041.1, WP_036134383.1, WP_036135370.1, WP_036136661.1, WP_036140037.1, WP_036135372.1, WP_036137548.1, WP_036139045.1, WP_036139834.1, WP_084087441.1, WP_036136678.1, WP_052108005.1, WP_084087445.1, WP_036135371.1, WP_084087554.1, WP_036135340.1, WP_036135285.1, WP_036138744.1, WP_036133357.1, WP_036134520.1, WP_036138952.1, WP_036137385.1, WP_036138954.1, WP_036136923.1, WP_036137377.1, WP_036134068.1, WP_036138421.1, WP_036134954.1, WP_036135924.1, WP_036138416.1, WP_036136940.1, WP_084087552.1, WP_036136857.1, WP_036138428.1, WP_036136459.1, WP_036135312.1, WP_036138040.1, WP_036136146.1, WP_036138418.1